A KEGG organism pathway
Organism: Shewanella aestuarii (Prokaryotes > Bacteria > other Gammaproteobacteria > Shewanella)
Derived from the reference map by orthology, which does not show that the pathway is active here.

Reactions
* L-Tyrosine => L-Tyrosyl-tRNA(Tyr). ATP + L-Tyrosine + tRNA(Tyr) <=> AMP + Diphosphate + L-Tyrosyl-tRNA(Tyr) (R02918, EC 6.1.1.1). Catalysed by tyrosyl-tRNA synthetase: HBH39_12845.
* L-Alanine => L-Alanyl-tRNA. ATP + L-Alanine + tRNA(Ala) <=> AMP + Diphosphate + L-Alanyl-tRNA (R03038, EC 6.1.1.7). Catalysed by alanyl-tRNA synthetase: alaS (HBH39_04440).
* L-Arginine => L-Arginyl-tRNA(Arg). ATP + L-Arginine + tRNA(Arg) <=> AMP + Diphosphate + L-Arginyl-tRNA(Arg) (R03646, EC 6.1.1.19). Catalysed by arginyl-tRNA synthetase: argS (HBH39_01630).
* L-Asparagine => L-Asparaginyl-tRNA(Asn). ATP + L-Asparagine + tRNA(Asn) <=> AMP + Diphosphate + L-Asparaginyl-tRNA(Asn) (R03648, EC 6.1.1.22). Catalysed by asparaginyl-tRNA synthetase: asnS (HBH39_09235).
* L-Cysteine => L-Cysteinyl-tRNA(Cys). ATP + L-Cysteine + tRNA(Cys) <=> AMP + Diphosphate + L-Cysteinyl-tRNA(Cys) (R03650, EC 6.1.1.16). Catalysed by cysteinyl-tRNA synthetase: HBH39_06390.
* L-Glutamine => Glutaminyl-tRNA. ATP + L-Glutamine + tRNA(Gln) <=> AMP + Diphosphate + Glutaminyl-tRNA (R03652, EC 6.1.1.18). Catalysed by glutaminyl-tRNA synthetase: glnS (HBH39_06310).
* Glycine => Glycyl-tRNA(Gly). ATP + Glycine + tRNA(Gly) <=> AMP + Diphosphate + Glycyl-tRNA(Gly) (R03654, EC 6.1.1.14). Catalysed by glycyl-tRNA synthetase alpha chain: glyQ (HBH39_00035); glycyl-tRNA synthetase beta chain: glyS (HBH39_00030).
* L-Histidine => L-Histidyl-tRNA(His). ATP + L-Histidine + tRNA(His) <=> AMP + Diphosphate + L-Histidyl-tRNA(His) (R03655, EC 6.1.1.21). Catalysed by histidyl-tRNA synthetase: hisS (HBH39_04770).
* L-Isoleucine => L-Isoleucyl-tRNA(Ile). ATP + L-Isoleucine + tRNA(Ile) <=> AMP + Diphosphate + L-Isoleucyl-tRNA(Ile) (R03656, EC 6.1.1.5). Catalysed by isoleucyl-tRNA synthetase: ileS (HBH39_12505).
* L-Leucine => L-Leucyl-tRNA. ATP + L-Leucine + tRNA(Leu) <=> AMP + Diphosphate + L-Leucyl-tRNA (R03657, EC 6.1.1.4). Catalysed by leucyl-tRNA synthetase: leuS (HBH39_14010).
* L-Lysine => L-Lysyl-tRNA. ATP + L-Lysine + tRNA(Lys) <=> AMP + Diphosphate + L-Lysyl-tRNA (R03658, EC 6.1.1.6). Catalysed by lysyl-tRNA synthetase, class II: lysS (HBH39_02875).
* L-Methionine => L-Methionyl-tRNA. ATP + L-Methionine + tRNA(Met) <=> AMP + Diphosphate + L-Methionyl-tRNA (R03659, EC 6.1.1.10). Catalysed by methionyl-tRNA synthetase: metG (HBH39_09725).
* L-Methionyl-tRNA + 10-Formyltetrahydrofolate <=> Tetrahydrofolate + N-Formylmethionyl-tRNA (R03940, EC 2.1.2.9). Catalysed by methionyl-tRNA formyltransferase: fmt (HBH39_00115).
* L-Phenylalanine => L-Phenylalanyl-tRNA(Phe). ATP + L-Phenylalanine + tRNA(Phe) <=> AMP + Diphosphate + L-Phenylalanyl-tRNA(Phe) (R03660, EC 6.1.1.20). Catalysed by phenylalanyl-tRNA synthetase alpha chain: pheS (HBH39_07530); phenylalanyl-tRNA synthetase beta chain: pheT (HBH39_07535).
* L-Proline => L-Prolyl-tRNA(Pro). ATP + L-Proline + tRNA(Pro) <=> AMP + Diphosphate + L-Prolyl-tRNA(Pro) (R03661, EC 6.1.1.15). Catalysed by prolyl-tRNA synthetase: HBH39_05910.
* L-Serine => L-Seryl-tRNA(Ser). ATP + L-Serine + tRNA(Ser) <=> AMP + Diphosphate + L-Seryl-tRNA(Ser) (R03662, EC 6.1.1.11). Catalysed by seryl-tRNA synthetase: serS (HBH39_09515).
* L-Threonine => L-Threonyl-tRNA(Thr). ATP + L-Threonine + tRNA(Thr) <=> AMP + Diphosphate + L-Threonyl-tRNA(Thr) (R03663, EC 6.1.1.3). Catalysed by threonyl-tRNA synthetase: thrS (HBH39_07635).
* L-Tryptophan => L-Tryptophanyl-tRNA(Trp). ATP + L-Tryptophan + tRNA(Trp) <=> AMP + Diphosphate + L-Tryptophanyl-tRNA(Trp) (R03664, EC 6.1.1.2). Catalysed by tryptophanyl-tRNA synthetase: trpS (HBH39_16160).
* L-Valine => L-Valyl-tRNA(Val). ATP + L-Valine + tRNA(Val) <=> AMP + Diphosphate + L-Valyl-tRNA(Val) (R03665, EC 6.1.1.9). Catalysed by valyl-tRNA synthetase: HBH39_13365.
* L-Aspartate => L-Aspartyl-tRNA(Asp). tRNA(Asp) + L-Aspartate + ATP <=> L-Aspartyl-tRNA(Asp) + Diphosphate + AMP (R05577, EC 6.1.1.12). Catalysed by aspartyl-tRNA synthetase: aspS (HBH39_08270).
* L-Glutamate => L-Glutamyl-tRNA(Glu). tRNA(Glu) + L-Glutamate + ATP <=> L-Glutamyl-tRNA(Glu) + Diphosphate + AMP (R05578, EC 6.1.1.17). Catalysed by glutamyl-tRNA synthetase: gltX (HBH39_05830).
* L-Serine => L-Seryl-tRNA(Sec). ATP + L-Serine + tRNA(Sec) <=> AMP + Diphosphate + L-Seryl-tRNA(Sec) (R08218, EC 6.1.1.11). Catalysed by seryl-tRNA synthetase: serS.

Other genes on the map
* HBH39_00625: tRNA-Ala [K14218]
* HBH39_05835: tRNA-Ala [K14218]
* HBH39_05865: tRNA-Ala [K14218]
* HBH39_10510: tRNA-Ala [K14218]
* HBH39_16210: tRNA-Ala [K14218]
* HBH39_04455: tRNA-Arg [K14219]
* HBH39_04460: tRNA-Arg [K14219]
* HBH39_04465: tRNA-Arg [K14219]
* HBH39_04475: tRNA-Arg [K14219]
* HBH39_04940: tRNA-Arg [K14219]
* HBH39_06405: tRNA-Arg [K14219]
* HBH39_15925: tRNA-Arg [K14219]
* HBH39_09245: tRNA-Asn [K14220]
* HBH39_09250: tRNA-Asn [K14220]
* HBH39_09255: tRNA-Asn [K14220]
* HBH39_09260: tRNA-Asn [K14220]
* HBH39_09265: tRNA-Asn [K14220]
* HBH39_09270: tRNA-Asn [K14220]
* HBH39_00200: tRNA-Asp [K14221]
* HBH39_00955: tRNA-Asp [K14221]
* HBH39_08725: tRNA-Asp [K14221]
* HBH39_08730: tRNA-Asp [K14221]
* HBH39_06100: tRNA-Cys [K14222]
* HBH39_13915: tRNA-Gln [K14223]
* HBH39_13930: tRNA-Gln [K14223]
* HBH39_13935: tRNA-Gln [K14223]
* HBH39_05840: tRNA-Glu [K14224]
* HBH39_05845: tRNA-Glu [K14224]
* HBH39_05850: tRNA-Glu [K14224]
* HBH39_05855: tRNA-Glu [K14224]
* HBH39_05860: tRNA-Glu [K14224]
* HBH39_05870: tRNA-Glu [K14224]
* HBH39_00675: tRNA-Gly [K14225]
* HBH39_03065: tRNA-Gly [K14225]
* HBH39_03070: tRNA-Gly [K14225]
* HBH39_03075: tRNA-Gly [K14225]
* HBH39_06095: tRNA-Gly [K14225]
* HBH39_07985: tRNA-Gly [K14225]
* HBH39_06410: tRNA-His [K14226]
* HBH39_15920: tRNA-His [K14226]
* HBH39_00620: tRNA-Ile [K14227]
* HBH39_10515: tRNA-Ile [K14227]
* HBH39_16215: tRNA-Ile [K14227]
* HBH39_04120: tRNA-Leu [K14228]
* HBH39_06105: tRNA-Leu [K14228]
* HBH39_06680: tRNA-Leu [K14228]
* HBH39_07990: tRNA-Leu [K14228]
* HBH39_13920: tRNA-Leu [K14228]
* HBH39_13940: tRNA-Leu [K14228]
* HBH39_15370: tRNA-Leu [K14228]
* HBH39_07290: tRNA-Lys [K14229]
* HBH39_07295: tRNA-Lys [K14229]
* HBH39_07300: tRNA-Lys [K14229]
* HBH39_07305: tRNA-Lys [K14229]
* HBH39_07310: tRNA-Lys [K14229]
* HBH39_07315: tRNA-Lys [K14229]
* HBH39_04125: tRNA-Met [K14230]
* HBH39_11240: tRNA-Met [K14230]
* HBH39_11245: tRNA-Met [K14230]
* HBH39_11250: tRNA-Met [K14230]
* HBH39_12980: tRNA-Ile [K14230]
* HBH39_13925: tRNA-Met [K14230]
* HBH39_13945: tRNA-Met [K14230]
* HBH39_12365: tRNA-Phe [K14231]
* HBH39_12375: tRNA-Phe [K14231]
* HBH39_14325: tRNA-Phe [K14231]
* HBH39_06400: tRNA-Pro [K14232]
* HBH39_10290: tRNA-Pro [K14232]
* HBH39_15910: tRNA-Pro [K14232]
* HBH39_15915: tRNA-Pro [K14232]
* HBH39_04450: tRNA-Ser [K14233]
* HBH39_04470: tRNA-Ser [K14233]
* HBH39_08305: tRNA-Ser [K14233]
* HBH39_08575: tRNA-Ser [K14233]
* HBH39_09475: tRNA-Ser [K14233]
* HBH39_11200: tRNA-Ser [K14233]
* HBH39_00640: tRNA-Thr [K14234]
* HBH39_00665: tRNA-Thr [K14234]
* HBH39_12370: tRNA-Thr [K14234]
* HBH39_12380: tRNA-Thr [K14234]
* HBH39_14260: tRNA-Trp [K14235]
* HBH39_00670: tRNA-Tyr [K14236]
* HBH39_08455: tRNA-Tyr [K14236]
* HBH39_08460: tRNA-Tyr [K14236]
* HBH39_08465: tRNA-Tyr [K14236]
* HBH39_05800: tRNA-Val [K14237]
* HBH39_05805: tRNA-Val [K14237]
* HBH39_05810: tRNA-Val [K14237]
* HBH39_05815: tRNA-Val [K14237]
* HBH39_05820: tRNA-Val [K14237]
* HBH39_05825: tRNA-Val [K14237]
* HBH39_07555: tRNA-Val [K14237]
* HBH39_07560: tRNA-Val [K14237]

Name of this pathway: Aminoacyl-tRNA biosynthesis - Shewanella aestuarii
KEGG pathway saes00970
Class: Genetic Information Processing > Translation
